Organism: Homo sapiens

Components:
GPR137B (Integral membrane protein GPR137B, UniProt O60478)
SMC2 (Structural maintenance of chromosomes protein 2, UniProt O95347)
NCAPD3 (Condensin-2 complex subunit D3, UniProt P42695)
NCAPH (Condensin complex subunit 2, UniProt Q15003)
NCAPD2 (Condensin complex subunit 1, UniProt Q15021)
NCAPG2 (Condensin-2 complex subunit G2, UniProt Q86XI2)
NCAPG (Condensin complex subunit 3, UniProt Q9BPX3)
SMC4 (Structural maintenance of chromosomes protein 4, UniProt Q9NTJ3)

hu.MAP: huMAP3_03084.1
Evidence: machine learning method evidence used in automatic assertion (ECO:0008004)

Complex: Predicted complex GPR137B-NCAPD2-NCAPD3-NCAPG and others
Complex Portal accession: CPX-20112